UMP biosynthesis via de novo pathway in Paenibacillus aquistagni

Class: Pyrimidine metabolism. Proteins placed by automatic annotation (unreviewed entries).

Sub-pathway: (S)-dihydroorotate from bicarbonate
Step 1 of 3: carbamoyl-phosphate synthase (glutamine-hydrolyzing) (EC 6.3.5.5); glutaminase (EC 3.5.1.2). Genes: carA (SAMN06295960_0422, A0A1X7IGI9)
  hydrogencarbonate + L-glutamine + 2 ATP + H2O = carbamoyl phosphate + L-glutamate + 2 ADP + phosphate + 2 H(+) [RHEA:18633]
  L-glutamine + H2O = L-glutamate + NH4(+) [RHEA:15889]
Step 1 of 3: carbamoyl-phosphate synthase (glutamine-hydrolyzing) (EC 6.3.5.5); carbamoyl-phosphate synthase (ammonia) (EC 6.3.4.16). Genes: carB (SAMN06295960_0423, A0A1X7IG54)
  hydrogencarbonate + L-glutamine + 2 ATP + H2O = carbamoyl phosphate + L-glutamate + 2 ADP + phosphate + 2 H(+) [RHEA:18633]
  hydrogencarbonate + NH4(+) + 2 ATP = carbamoyl phosphate + 2 ADP + phosphate + 2 H(+) [RHEA:18029]
Step 2 of 3: aspartate carbamoyltransferase (EC 2.1.3.2). Genes: pyrB (SAMN06295960_0420, A0A1X7IH51)
  carbamoyl phosphate + L-aspartate = N-carbamoyl-L-aspartate + phosphate + H(+) [RHEA:20013]
Step 3 of 3: dihydroorotase (EC 3.5.2.3). Genes: pyrC (SAMN06295960_0421, A0A1X7IG21)
  (S)-dihydroorotate + H2O = N-carbamoyl-L-aspartate + H(+) [RHEA:24296]

Sub-pathway: orotate from (S)-dihydroorotate (quinone route)
Step 1 of 1: dihydroorotate dehydrogenase (quinone) (EC 1.3.5.2); dihydroorotate dehydrogenase (NAD(+)) (EC 1.3.1.14). Genes: pyrD (SAMN06295960_3494, A0A1X7LHR5)
  (S)-dihydroorotate + a quinone = orotate + a quinol [RHEA:30187]
  (S)-dihydroorotate + NAD(+) = orotate + NADH + H(+) [RHEA:13513]

Sub-pathway: UMP from orotate
Step 1 of 2: orotate phosphoribosyltransferase (EC 2.4.2.10). Genes: pyrE (SAMN06295960_0425, A0A1X7IH91)
  orotidine 5'-phosphate + diphosphate = orotate + 5-phospho-alpha-D-ribose 1-diphosphate [RHEA:10380]
Step 2 of 2: orotidine-5'-phosphate decarboxylase (EC 4.1.1.23). Genes: pyrF (SAMN06295960_0424, A0A1X7IG43)
  orotidine 5'-phosphate + H(+) = UMP + CO2 [RHEA:11596]

Not placed at a step:
Member: dihydroorotate oxidase (fumarate) (EC 1.3.98.1). Genes: pyrD (SAMN06295960_1349, A0A1X7J9H4)
  (S)-dihydroorotate + fumarate = orotate + succinate [RHEA:30059]
  (S)-dihydroorotate + A = orotate + AH2 [RHEA:18073]
